Tryptophan metabolism in Ruminococcus bicirculans 80 3
Subsystem of AGORA2 Ruminococcus bicirculans 80 3, a genome-scale metabolic model of Ruminococcus bicirculans 80 3, version 2.01. It holds 8 reactions and 6 genes.

- chorismate + L-glutamine -> anthranilate + L-glutamate + proton + Pyruvate in the cytosol. anthranilate synthase (EC 4.1.3.27), encoded by 1160721.6.peg.1130 and unknown gene.
- anthranilate + 5-Phospho-alpha-D-ribose 1-diphosphate -> Diphosphate + N-(5-Phospho-D-ribosyl)anthranilate in the cytosol. anthranilate phosphoribosyltransferase (EC 2.4.2.18), encoded by 1160721.6.peg.1128.
- N-(5-Phospho-D-ribosyl)anthranilate <-> 1-(2-Carboxyphenylamino)-1-deoxy-D-ribulose 5-phosphate in the cytosol. phosphoribosylanthranilate isomerase (EC 5.3.1.24), encoded by 1160721.6.peg.1126.
- 1-(2-Carboxyphenylamino)-1-deoxy-D-ribulose 5-phosphate + proton -> C-(3-Indolyl)-glycerol 3-phosphate + Carbon dioxide + Water in the cytosol. indole-3-glycerol-phosphate synthase (EC 4.1.1.48), encoded by 1160721.6.peg.1127.
- C-(3-Indolyl)-glycerol 3-phosphate + L-serine -> Glyceraldehyde 3-phosphate + Water + L-tryptophan in the cytosol. tryptophan synthase (indoleglycerol phosphate) (EC 4.2.1.20), encoded by 1160721.6.peg.1124 and 1160721.6.peg.1125.
- C-(3-Indolyl)-glycerol 3-phosphate -> Glyceraldehyde 3-phosphate + Indole in the cytosol. tryptophan synthase (indoleglycerol phosphate) (EC 4.1.2.8, 4.2.1.20), encoded by 1160721.6.peg.1124 and 1160721.6.peg.1125.
- Indole + L-serine -> Water + L-tryptophan in the cytosol. tryptophan synthase (indole) (EC 4.2.1.122, 4.2.1.20), encoded by 1160721.6.peg.1124 and 1160721.6.peg.1125.
- chorismate + Ammonium -> anthranilate + Water + proton + Pyruvate in the cytosol. anthranilate synthase 2 (EC 4.1.3.27), encoded by 1160721.6.peg.1130 and unknown gene.

Genes: 1160721.6.peg.1128, 1160721.6.peg.1130, 1160721.6.peg.1127, 1160721.6.peg.1126, 1160721.6.peg.1124, 1160721.6.peg.1125